Pathway: Osteoclast differentiation - Hipposideros armiger (great roundleaf bat)
KEGG pathway hai04380
Organism: Hipposideros armiger (great roundleaf bat) (Eukaryotes > Animals > Mammals > Chiroptera)
Genes are placed on KEGG's reference pathway by orthology. The organism may not use every step.
Class: Organismal Systems > Development and regeneration

The osteoclasts, multinucleared cells originating from the hematopoietic monocyte-macrophage lineage, are responsible for bone resorption. Osteoclastogenesis is mainly regulated by signaling pathways activated by RANK and immune receptors, whose ligands are expressed on the surface of osteoblasts. Signaling from RANK changes gene expression patterns through transcription factors like NFATc1 and characterizes the active osteoclast.

## Interactions and regulation (reference wiring, genes placed by orthology)
- CSF1 activates CSF1R.
- CSF1R indirectly activates GRB2 and PIK3R3 group (PIK3R3, PIK3R2, PIK3R1, PIK3CA, PIK3CD, PIK3CB).
- GRB2 indirectly activates MAPK3/MAPK1.
- PIK3R3 group indirectly activates AKT2 group (AKT2, AKT1, AKT3, 109385878 [AKT]).
- IFNG activates IFNGR1/IFNGR2/109376141 [IFNGR1].
- IFNGR1/IFNGR2/109376141 [IFNGR1] indirectly activates STAT1.
- STAT1 indirectly inhibits TRAF6/TRAF2.
- TRAF6/TRAF2 activates the complex of MAP3K7 + TAB1/TAB2.
- TRAF6/TRAF2 binds LCK/FYN/109390751 [LCK] and GAB2.
- TRAF6/TRAF2 indirectly activates RAC1 and MAP3K14.
- LCK/FYN/109390751 [LCK] indirectly activates PIK3R3 group.
- MAP3K14 activates CHUK by phosphorylation.
- CHUK activates RELB/NFKB2 by phosphorylation.
- RELB/NFKB2 induces expression of NFATC1 and IFNB1.
- GAB2 binds PLCG2.
- RAC1 activates NOX1 group (NOX1, CYBA, NCF2, NCF1, NCF4).
- IL1A/IL1B activates IL1R1.
- IL1R1 indirectly activates TRAF6/TRAF2.
- CYLD inhibits TRAF6/TRAF2.
- CYLD binds SQSTM1.
- SQSTM1 binds TRAF6/TRAF2.
- TNF activates TNFRSF1A.
- TNFRSF1A activates TRAF6/TRAF2.
- TGFB1/TGFB2 activates TGFBR1/TGFBR2.
- TNFRSF11B inhibits TNFSF11.
- TNFSF11 activates TNFRSF11A.
- TNFRSF11A activates TRAF6/TRAF2.
- TNFRSF11A indirectly activates BTK/TIMM29/TEC.
- TNFRSF11A indirectly activates FCGR2B/109378026 [FCGR1A]/109392302 [FCGR3] and TYROBP by phosphorylation.
- BTK/TIMM29/TEC activates PLCG2 by phosphorylation.
- BTK/TIMM29/TEC binds BLNK/LCP2.
- BLNK/LCP2 binds PLCG2.
- FHL2 inhibits TRAF6/TRAF2.
- MAP3K7 indirectly activates MAP2K1, MAP2K6 and MAP2K7 by phosphorylation.
- MAP3K7 activates IKBKB by phosphorylation.
- IKBKB phosphorylates NFKBIA.
- NFKBIA dissociates from NFKB1/RELA.
- NFKB1/RELA induces expression of NFATC1 and IFNB1.
- MAP2K6 activates MAPK14 group (MAPK14, MAPK13, MAPK12, MAPK11) by phosphorylation.
- MAPK14 group activates FOS group (FOS, FOSL1, FOSL2, FOSB, JUN, JUND, JUNB, 109371257 [JUN]) by phosphorylation.
- FOS group induces expression of NFATC1, IFNB1, CTSK, ACP5, 109377070 [CALCR] and ITGB3.
- MAP2K7 activates MAPK8/MAPK9/109377948 [JNK] by phosphorylation.
- MAPK8/MAPK9/109377948 [JNK] activates FOS group by phosphorylation.
- The complex of OSCAR group (OSCAR, 109372459 [LILR], 109372464 [LILR], 109372490 [LILR], 109372492 [LILR], 109378735 [LILR]) + FCGR2B/109378026 [FCGR1A]/109392302 [FCGR3] binds SYK.
- SYK activates BLNK/LCP2 by phosphorylation.
- The complex of TREM2 group (TREM2, SIRPA, 109384353 [SIRPA_B1_G], 109384370 [SIRPA_B1_G], 109384417 [SIRPA_B1_G], 109384418 [SIRPA_B1_G], 109384419 [SIRPA_B1_G], 109384421 [SIRPA_B1_G]) + TYROBP binds SYK.
- Hydrogen peroxide indirectly activates MAPK14 group and MAPK8/MAPK9/109377948 [JNK].
- PPP3CB group (PPP3CB, PPP3CC, PPP3CA, PPP3R1) activates NFATC1 by dephosphorylation.
- NFATC1 induces expression of CTSK, ACP5, 109377070 [CALCR] and ITGB3.
- IFNB1 activates IFNAR1/IFNAR2.
- IFNAR1/IFNAR2 binds JAK1/TYK2.
- JAK1/TYK2 activates STAT1/STAT2 by phosphorylation.
- STAT1/STAT2 binds IRF9.
- IRF9 indirectly inhibits FOS.
- SOCS1/SOCS3 binds JAK1/TYK2.
- CAMK4 activates CREB1 by phosphorylation.
- CREB1 induces expression of CTSK, ACP5, 109377070 [CALCR], ITGB3 and FOS.
- PPARG induces expression of FOS.

## Genes
- PIK3CA (109372681): phosphatidylinositol 4,5-bisphosphate 3-kinase catalytic subunit alpha isoform isoform X1 [K00922; EC 2.7.1.153]
- PIK3CD (109381238): phosphatidylinositol 4,5-bisphosphate 3-kinase catalytic subunit delta isoform [K00922; EC 2.7.1.153]
- PIK3CB (109394108): phosphatidylinositol 4,5-bisphosphate 3-kinase catalytic subunit beta isoform [K00922; EC 2.7.1.153]
- CTSK (109372279): cathepsin K [K01371; EC 3.4.22.38]
- NFKB1 (109372541): nuclear factor NF-kappa-B p105 subunit isoform X1 [K02580]
- PIK3R3 (109373811): phosphatidylinositol 3-kinase regulatory subunit gamma isoform X1 [K02649]
- PIK3R2 (109382484): phosphatidylinositol 3-kinase regulatory subunit beta [K02649]
- PIK3R1 (109395865): phosphatidylinositol 3-kinase regulatory subunit alpha isoform X1 [K02649]
- TNF (109373073): tumor necrosis factor isoform X1 [K03156]
- TNFRSF1A (109373644): tumor necrosis factor receptor superfamily member 1A [K03158]
- TRAF2 (109381672): TNF receptor-associated factor 2 [K03173; EC 2.3.2.27]
- TRAF6 (109381153): TNF receptor-associated factor 6 isoform X1 [K03175; EC 2.3.2.27]
- PPP3CB (109372443): serine/threonine-protein phosphatase 2B catalytic subunit beta isoform isoform X1 [K04348; EC 3.1.3.16]
- PPP3CC (109375958): serine/threonine-protein phosphatase 2B catalytic subunit gamma isoform isoform X1 [K04348; EC 3.1.3.16]
- PPP3CA (109392365): serine/threonine-protein phosphatase 2B catalytic subunit alpha isoform isoform X1 [K04348; EC 3.1.3.16]
- GRB2 (109383688): growth factor receptor-bound protein 2 isoform X1 [K04364]
- MAP2K1 (109385252): dual specificity mitogen-activated protein kinase kinase 1 isoform X1 [K04368; EC 2.7.12.2]
- MAPK3 (109385803): mitogen-activated protein kinase 3 isoform X1 [K04371; EC 2.7.11.24]
- MAPK1 (109394900): mitogen-activated protein kinase 1 [K04371; EC 2.7.11.24]
- FOS (109381526): proto-oncogene c-Fos [K04379]
- IL1A (109393526): interleukin-1 alpha [K04383]
- IL1R1 (109395478): interleukin-1 receptor type 1 isoform X1 [K04386]
- TGFBR2 (109394441): TGF-beta receptor type-2 [K04388; EC 2.7.11.30]
- RAC1 (109380150): ras-related C3 botulinum toxin substrate 1 [K04392]
- TAB1 (109392251): TGF-beta-activated kinase 1 and MAP3K7-binding protein 1 isoform X1 [K04403]
- TAB2 (109380888): TGF-beta-activated kinase 1 and MAP3K7-binding protein 2 [K04404]
- MAP3K7 (109389465): mitogen-activated protein kinase kinase kinase 7 isoform X1 [K04427; EC 2.7.11.25]
- MAP2K7 (109396087): dual specificity mitogen-activated protein kinase kinase 7 isoform X1 [K04431; EC 2.7.12.2]
- MAP2K6 (109371344): dual specificity mitogen-activated protein kinase kinase 6 isoform X1 [K04433; EC 2.7.12.2]
- 109377948: mitogen-activated protein kinase 10 [K04440; EC 2.7.11.24]
- MAPK8 (109392215): mitogen-activated protein kinase 8 isoform X1 [K04440; EC 2.7.11.24]
- MAPK9 (109392748): mitogen-activated protein kinase 9 [K04440; EC 2.7.11.24]
- MAPK14 (109395979): mitogen-activated protein kinase 14 isoform X1 [K04441; EC 2.7.11.24]
- MAPK13 (109395980): mitogen-activated protein kinase 13 isoform X1 [K04441; EC 2.7.11.24]
- MAPK12 (109396629): mitogen-activated protein kinase 12 isoform X1 [K04441; EC 2.7.11.24]
- MAPK11 (109396630): mitogen-activated protein kinase 11 isoform X1 [K04441; EC 2.7.11.24]
- NFATC1 (109383198): nuclear factor of activated T-cells, cytoplasmic 1 isoform X1 [K04446]
- JUN (109371251): transcription factor AP-1 [K04448]
- 109371257: transcription factor AP-1 [K04448]
- JUND (109382421): transcription factor jun-D [K04449]
- AKT2 (109374859): RAC-beta serine/threonine-protein kinase [K04456; EC 2.7.11.1]
- AKT1 (109381083): RAC-alpha serine/threonine-protein kinase [K04456; EC 2.7.11.1]
- AKT3 (109385353): RAC-gamma serine/threonine-protein kinase isoform X1 [K04456; EC 2.7.11.1]
- 109385878: RAC-beta serine/threonine-protein kinase-like isoform X1 [K04456; EC 2.7.11.1]
- MAP3K14 (109395015): mitogen-activated protein kinase kinase kinase 14 [K04466; EC 2.7.11.25]
- CHUK (109379632): inhibitor of nuclear factor kappa-B kinase subunit alpha isoform X1 [K04467; EC 2.7.11.10]
- NFKB2 (109379582): nuclear factor NF-kappa-B p100 subunit isoform X1 [K04469]
- FOSL1 (109384251): fos-related antigen 1 isoform X1 [K04502]
- IL1B (109393524): interleukin-1 beta isoform X1 [K04519]
- 109377070: calcitonin receptor [K04576]
- TGFBR1 (109386421): TGF-beta receptor type-1 [K04674; EC 2.7.11.30]
- IFNG (109381671): interferon gamma [K04687]
- IRF9 (109393688): interferon regulatory factor 9 [K04693]
- SOCS1 (109387185): suppressor of cytokine signaling 1 [K04694]
- SOCS3 (109383617): suppressor of cytokine signaling 3 [K04696]
- NFKBIA (109383860): NF-kappa-B inhibitor alpha [K04734]
- RELA (109384322): transcription factor p65 isoform X1 [K04735]
- ITPR1 (109395800): inositol 1,4,5-trisphosphate receptor type 1 [K04958]
- 109372316: inositol 1,4,5-triphosphate receptor type 2 [K04959]
- ITPR3 (109392407): inositol 1,4,5-trisphosphate receptor type 3 [K04960]
- CSF1R (109374995): macrophage colony-stimulating factor 1 receptor [K05090; EC 2.7.10.1]
- IFNAR1 (109373231): interferon alpha/beta receptor 1 [K05130]
- IFNAR2 (109373246): interferon alpha/beta receptor 2 isoform X1 [K05131]
- 109376141: interferon gamma receptor 1 [K05132]
- IFNGR1 (109385640): interferon gamma receptor 1 isoform X1 [K05132]
- IFNGR2 (109373230): interferon gamma receptor 2 [K05133]
- TNFRSF11A (109390774): tumor necrosis factor receptor superfamily member 11A [K05147]
- TNFRSF11B (109382519): tumor necrosis factor receptor superfamily member 11B [K05148]
- IFNB1 (109396418): interferon beta [K05415]
- CSF1 (109371584): macrophage colony-stimulating factor 1 isoform X1 [K05453]
- TNFSF11 (109386844): tumor necrosis factor ligand superfamily member 11 [K05473]
- FYN (109384758): tyrosine-protein kinase Fyn isoform X1 [K05703; EC 2.7.10.2]
- ATP2A1 (109385859): sarcoplasmic/endoplasmic reticulum calcium ATPase 1 isoform X1 [K05853; EC 7.2.2.10]
- ATP2A2 (109386055): sarcoplasmic/endoplasmic reticulum calcium ATPase 2 [K05853; EC 7.2.2.10]
- ATP2A3 (109391912): sarcoplasmic/endoplasmic reticulum calcium ATPase 3 isoform X1 [K05853; EC 7.2.2.10]
- SYK (109375897): tyrosine-protein kinase SYK isoform X1 [K05855; EC 2.7.10.2]
- LCK (109390746): tyrosine-protein kinase Lck [K05856; EC 2.7.10.2]
- 109390751: tyrosine-protein kinase Lck-like [K05856; EC 2.7.10.2]
- PLCG2 (109378365): 1-phosphatidylinositol 4,5-bisphosphate phosphodiesterase gamma-2 [K05859; EC 3.1.4.11]
- CAMK4 (109391534): calcium/calmodulin-dependent protein kinase type IV [K05869; EC 2.7.11.17]
- CREB1 (109388316): cyclic AMP-responsive element-binding protein 1 isoform X1 [K05870]
- PPP3R1 (109379237): calcineurin subunit B type 1 [K06268]
- 109392302: uncharacterized protein LOC109392302 [K06463]
- ITGB3 (109380323): integrin beta-3 [K06493]
- 109378026: LOW QUALITY PROTEIN: high affinity immunoglobulin gamma Fc receptor I-like [K06498]
- 109372459: leukocyte immunoglobulin-like receptor [K06512]
- 109372464: leukocyte immunoglobulin-like receptor [K06512]
- 109372490: leukocyte immunoglobulin-like receptor [K06512]
- 109372492: leukocyte immunoglobulin-like receptor [K06512]
- 109378735: leukocyte immunoglobulin-like receptor [K06512]
- 109384353: signal-regulatory protein beta-1-like [K06551]
- 109384370: signal-regulatory protein beta-1-like [K06551]
- 109384417: signal-regulatory protein beta-1-like isoform X1 [K06551]
- 109384418: signal-regulatory protein beta-1-like isoform X1 [K06551]
- 109384419: signal-regulatory protein beta-1-like isoform X1 [K06551]
- 109384421: signal-regulatory protein beta-1-like isoform X1 [K06551]
- SIRPA (109384431): tyrosine-protein phosphatase non-receptor type substrate 1 isoform X1 [K06551]
- IKBKB (109386279): inhibitor of nuclear factor kappa-B kinase subunit beta isoform X1 [K07209; EC 2.7.11.10]
- IKBKG (109377344): NF-kappa-B essential modulator isoform X1 [K07210]
- LCP2 (109379415): lymphocyte cytosolic protein 2 [K07361]
- TEC (109371859): tyrosine-protein kinase Tec isoform X1 [K07364; EC 2.7.10.2]
- BTK (109374529): tyrosine-protein kinase BTK [K07370; EC 2.7.10.2]
- TIMM29 (109391632): uncharacterized protein C19orf52 homolog isoform X1 [K07370; EC 2.7.10.2]
- BLNK (109380942): B-cell linker protein isoform X1 [K07371]
- TYROBP (109372063): TYRO protein tyrosine kinase binding protein [K07992]
- NOX1 (109373133): NADPH oxidase 1 isoform X1 [K08008]
- CYBA (109389148): cytochrome b-245 light chain [K08009]
- NCF2 (109379131): neutrophil cytosol factor 2 isoform X1 [K08010]
- NCF1 (109384978): neutrophil cytosol factor 1 isoform X1 [K08011]
- NCF4 (109372385): neutrophil cytosol factor 4 [K08012]
- GAB2 (109371247): GRB2-associated-binding protein 2 [K08091]
- PPARG (109384577): peroxisome proliferator-activated receptor gamma isoform X1 [K08530]
- CYLD (109383313): ubiquitin carboxyl-terminal hydrolase CYLD [K08601; EC 3.4.19.12]
- JUNB (109394301): transcription factor jun-B [K09028]
- FOSB (109374701): protein fosB isoform X1 [K09029]
- FOSL2 (109388465): fos-related antigen 2 isoform X1 [K09030]
- RELB (109372771): transcription factor RelB [K09253]
- SPI1 (109390241): transcription factor PU.1 isoform X1 [K09438]
- MITF (109387441): microphthalmia-associated transcription factor isoform X1 [K09455]
- JAK1 (109384938): tyrosine-protein kinase JAK1 [K11217; EC 2.7.10.2]
- TYK2 (109391605): non-receptor tyrosine-protein kinase TYK2 isoform X1 [K11219; EC 2.7.10.2]
- STAT1 (109393276): signal transducer and activator of transcription 1-alpha/beta [K11220]
- STAT2 (109396910): signal transducer and activator of transcription 2 isoform X1 [K11221]
- FCGR2B (109392296): low affinity immunoglobulin gamma Fc region receptor II-b isoform X1 [K12560]
- TGFB1 (109376590): transforming growth factor beta-1 [K13375]
- TGFB2 (109381205): transforming growth factor beta-2 isoform X1 [K13376]
- OSCAR (109372454): osteoclast-associated immunoglobulin-like receptor [K14377]
- TREM2 (109393793): triggering receptor expressed on myeloid cells 2 [K14378]
- ACP5 (109391586): tartrate-resistant acid phosphatase type 5 [K14379; EC 3.1.3.2]
- FHL2 (109377938): four and a half LIM domains protein 2 [K14380]
- SQSTM1 (109392766): sequestosome-1 [K14381]
- NFATC2 (109381836): nuclear factor of activated T-cells, cytoplasmic 2 [K17332]
- TMEM64 (109387582): transmembrane protein 64 [K26770]
